Organism: Homo sapiens
Evidence: text mining, prediction, high-throughput screens or automatic expansion of pathway diagrams; not curated as such by hand

Text-mined or predicted regulation:
NFKB1 complex induces transcription of [this gene product] [ExTRI; PMID 20421878]
NFKB1+NFKB2 complex induces transcription of [this gene product] [ExTRI; PMID 20421878]
NFKB1+REL complex induces transcription of [this gene product] [ExTRI; PMID 20421878]
NFKB1+RELA complex induces transcription of [this gene product] [ExTRI; PMID 20421878]
NFKB1+RELB complex induces transcription of [this gene product] [ExTRI; PMID 20421878]
NFKB2 complex induces transcription of [this gene product] [ExTRI; PMID 20421878]
NFKB2+REL complex induces transcription of [this gene product] [ExTRI; PMID 20421878]
NFKB2+RELA complex induces transcription of [this gene product] [ExTRI; PMID 20421878]
NFKB2+RELB complex induces transcription of [this gene product] [ExTRI; PMID 20421878]
REL (Proto-oncogene c-Rel) induces transcription of [this gene product] [ExTRI; PMID 18245482]
REL complex induces transcription of [this gene product] [ExTRI; PMID 20421878]
RELA complex induces transcription of [this gene product] [ExTRI; PMID 20421878]
RELA+RELB complex induces transcription of [this gene product] [ExTRI; PMID 20421878]
RELB complex induces transcription of [this gene product] [ExTRI; PMID 20421878]
REL+RELA complex induces transcription of [this gene product] [ExTRI; PMID 20421878]
REL+RELB complex induces transcription of [this gene product] [ExTRI; PMID 20421878]
Transcription factors without a cited paper, each regulates transcription of [this gene product]: CEBPA, CTCF, ESR1, ETS1, FOXA1, FOXP1, GATA2, GATA3, STAT1, TFAP2C [PAZAR, DoRothEA confidence D]; STAT2 [ARACNe-GTEx, ReMap, DoRothEA confidence C]

Target: PHF11
Identifier: Q9UIL8
Protein name: PHD finger protein 11